Glycine biosynthesis in Seleniivibrio woodruffii

Class: Amino-acid biosynthesis. Proteins placed by automatic annotation (unreviewed entries).

Sub-pathway: glycine from L-serine
Step 1 of 1: glycine hydroxymethyltransferase (EC 2.1.2.1). Genes: glyA (C8D98_1875, A0A4R1KAQ8)
  (6R)-5,10-methylene-5,6,7,8-tetrahydrofolate + glycine + H2O = (6S)-5,6,7,8-tetrahydrofolate + L-serine [RHEA:15481]
